Vesicle trafficking > ER export trafficking > vesicle tethering > TRAPP-I tethering complex > component TRAPPC5/TRS31
Setaria viridis, MapMan bin assignment (PLAZA 5.0)

Identifier: 22.1.3.1.5
Parent bin: Vesicle trafficking > ER export trafficking > vesicle tethering > TRAPP-I tethering complex

Genes assigned to this bin (1):
- LOC117848261 (uncharacterized LOC117848261)
